EMBL GEMs Tenacibaculum maritimum NBRC 15946 NCIMB 2154: Glycine and Serine Metabolism
Organism: Tenacibaculum maritimum NBRC 15946 NCIMB 2154
8 reactions and 10 genes.
The model file names no subsystems; reactions are grouped by the subsystem or pathway that their identifiers have in BiGG, VMH, KEGG or MetaCyc, so a group may be only a fragment of its pathway.

- L-Alanine + Glyoxylate <-> Glycine + Pyruvate in the cytosol. Alanine glyoxylate aminotransferase  irreversible (EC 2.6.1.44), encoded by WP_024740451.1.
- L-Serine + 5,6,7,8-Tetrahydrofolate <-> Glycine + H2O + 5,10-Methylenetetrahydrofolate in the cytosol. Glycine hydroxymethyltransferase, reversible (EC 2.1.2.1), encoded by WP_024740762.1.
- Acetyl-CoA + Glycine <-> L-2-Amino-3-oxobutanoate + CoA in the cytosol. Glycine C-acetyltransferase (EC 2.3.1.37), encoded by WP_024740196.1 or WP_024742329.1.
- NADP+ + D-Serine <-> 2-Aminomalonate semialdehyde + H+ + NADPH in the cytosol. D-serine dehydrogenase, encoded by WP_024741107.1.
- NADP+ + L-Serine <-> 2-Aminomalonate semialdehyde + H+ + NADPH in the cytosol. L-serine dehydrogenase (EC 1.1.1.276), encoded by WP_024741107.1.
- 3-Phospho-D-glycerate + NAD+ -> 3-Phosphohydroxypyruvate + H+ + NADH in the cytosol. Phosphoglycerate dehydrogenase (EC 1.1.1.95), encoded by WP_024741067.1 or WP_024742123.1 or WP_024742323.1.
- 3-Phosphohydroxypyruvate + L-Glutamate -> 2-Oxoglutarate + O-Phospho-L-serine in the cytosol. Phosphoserine transaminase (EC 2.6.1.52), encoded by WP_024742124.1.
- L-Serine -> Ammonium + Pyruvate in the cytosol. L-serine deaminase (EC 4.3.1.19), encoded by WP_024741613.1.